EMBL GEMs Fuerstia marisgermanicae NH11: Glycolysis / Gluconeogenesis
Organism: Fuerstia marisgermanicae NH11
21 reactions and 34 genes.
The model file names no subsystems; reactions are grouped by the subsystem or pathway that their identifiers have in BiGG, VMH, KEGG or MetaCyc, so a group may be only a fragment of its pathway.

1. Enolase, EC 4.2.1.11
   D-Glycerate 2-phosphate <=> H2O + Phosphoenolpyruvate  (cytosol)
   Genes: WP_077026330.1

2. Pyruvate kinase, EC 2.7.1.40
   ADP + H+ + Phosphoenolpyruvate => ATP + Pyruvate  (cytosol)
   Genes: WP_077024153.1 or WP_077025461.1

3. L-lactate dehydrogenase, EC 1.1.1.27
   L-Lactate + NAD+ <=> H+ + NADH + Pyruvate  (cytosol)
   Genes: WP_077025269.1

4. Pyruvate dehydrogenase, EC 2.3.1.12
   CoA + NAD+ + Pyruvate => Acetyl-CoA + CO2 + NADH  (cytosol)
   Genes: (WP_077022828.1 and WP_077022830.1 and WP_083731766.1) or (WP_077022828.1 and WP_077027953.1 and WP_083731766.1)

5. Pyruvate-ferredoxin oxidoreductase, EC 1.2.7.1, 1.2.7.11
   CoA + Pyruvate + 2 Oxidized ferredoxin => Acetyl-CoA + CO2 + H+ + 2 Reduced ferredoxin  (cytosol)
   Genes: WP_077023454.1

6. Glucose-1-phosphatase, EC 3.1.3.10
   D-Glucose 1-phosphate + H2O => D-Glucose + Phosphate  (periplasm)
   Genes: WP_077025833.1

7. Glycine-cleavage complex, EC 1.8.1.4
   NAD+ + Dihydrolipolprotein => H+ + NADH + Lipoylprotein  (cytosol)
   Genes: WP_077027953.1 or WP_077028661.1

8. Hexokinase (D-glucose:ATP), EC 2.7.1.2
   ATP + D-Glucose => ADP + D-Glucose 6-phosphate + H+  (cytosol)
   Genes: WP_077022699.1 or WP_077025600.1 or WP_077026350.1

9. Glucose-6-phosphate isomerase, EC 5.3.1.9
   D-Glucose 6-phosphate <=> D-Fructose 6-phosphate  (cytosol)
   Genes: WP_077028205.1

10. Phosphofructokinase (ppi-dependent, EC 2.7.1.90
   D-Fructose 6-phosphate + Diphosphate => D-Fructose 1,6-bisphosphate + H+ + Phosphate  (cytosol)
   Genes: WP_099091819.1

11. Fructose-bisphosphate aldolase, EC 4.1.2.13
   D-Fructose 1,6-bisphosphate <=> Dihydroxyacetone phosphate + Glyceraldehyde 3-phosphate  (cytosol)
   Genes: WP_077027765.1 or WP_077028494.1

12. Triose-phosphate isomerase, EC 5.3.1.1
   Dihydroxyacetone phosphate <=> Glyceraldehyde 3-phosphate  (cytosol)
   Genes: WP_077022479.1 or WP_077025546.1

13. Glyceraldehyde-3-phosphate dehydrogenase, EC 1.2.1.59
   Glyceraldehyde 3-phosphate + NAD+ + Phosphate <=> 3-Phospho-D-glyceroyl phosphate + H+ + NADH  (cytosol)
   Genes: WP_077028141.1

14. Phosphoglycerate kinase, EC 2.7.2.3
   3-Phospho-D-glycerate + ATP <=> 3-Phospho-D-glyceroyl phosphate + ADP  (cytosol)
   Genes: WP_077025546.1

15. Fructose-bisphosphatase, EC 3.1.3.11
   D-Fructose 1,6-bisphosphate + H2O => D-Fructose 6-phosphate + Phosphate  (cytosol)
   Genes: WP_077022585.1 or WP_077028387.1

16. Phosphoglycerate mutase, EC 5.4.2.12
   D-Glycerate 2-phosphate <=> 3-Phospho-D-glycerate  (cytosol)
   Genes: WP_077025951.1 or WP_077026320.1 or WP_077027719.1 or WP_083731843.1

17. 1,4-alpha-glucan branching enzyme (glycogen -> bglycogen), EC 2.4.1.18
   Glycogen => Branching glycogen  (cytosol)
   Genes: WP_077027757.1

18. Glycogen debranching enzyme (bglycogen -> glycogen), EC 2.4.1.18
   Branching glycogen => Glycogen  (cytosol)
   Genes: WP_083732622.1

19. Glycogen phosphorylase
   Glycogen + Phosphate => D-Glucose 1-phosphate  (cytosol)
   Genes: WP_077025040.1 or WP_077027757.1

20. Glucose-1-phosphate adenylyltransferase, EC 2.7.7.27
   ATP + D-Glucose 1-phosphate + H+ => ADPglucose + Diphosphate  (cytosol)
   Genes: WP_077025833.1 or WP_083732019.1 or WP_083732631.1

21. Glycogen synthase (ADPGlc), EC 2.4.1.21
   ADPglucose => ADP + Glycogen + H+  (cytosol)
   Genes: WP_077025132.1 or WP_077028370.1

Genes: WP_077026330.1, WP_077027765.1, WP_077028494.1, WP_077022585.1, WP_077028387.1, WP_077025833.1, WP_077028141.1, WP_077027953.1, WP_077028661.1, WP_077027757.1, WP_077025040.1, WP_077025132.1, WP_077028370.1, WP_083732622.1, WP_083732019.1, WP_083732631.1, WP_077022699.1, WP_077025600.1, WP_077026350.1, WP_077025269.1, WP_077022828.1, WP_077022830.1, WP_083731766.1, WP_099091819.1, WP_077028205.1, WP_077025546.1, WP_077025951.1, WP_077026320.1, WP_077027719.1, WP_083731843.1, WP_077023454.1, WP_077024153.1, WP_077025461.1, WP_077022479.1